C21-steroid hormone metabolism in Zalophus californianus

Class: Lipid metabolism. Proteins placed by automatic annotation (unreviewed entries).

Member: cholesterol monooxygenase (side-chain-cleaving) (EC 1.14.15.6). Genes: LOC113909555 (A0A6J2B6P2)
  6 reduced [adrenodoxin] + cholesterol + 3 O2 + 6 H(+) = 4-methylpentanal + pregnenolone + 6 oxidized [adrenodoxin] + 4 H2O [RHEA:35739]
  2 reduced [adrenodoxin] + cholesterol + O2 + 2 H(+) = (22R)-hydroxycholesterol + 2 oxidized [adrenodoxin] + H2O [RHEA:34335]
  (20R,22R)-20,22-dihydroxycholesterol + 2 reduced [adrenodoxin] + O2 + 2 H(+) = 4-methylpentanal + pregnenolone + 2 oxidized [adrenodoxin] + 2 H2O [RHEA:34343]
Member: cholesterol monooxygenase (side-chain-cleaving) (EC 1.14.15.6). Genes: LOC113909555 (A0A6J2B8U6)
  6 reduced [adrenodoxin] + cholesterol + 3 O2 + 6 H(+) = 4-methylpentanal + pregnenolone + 6 oxidized [adrenodoxin] + 4 H2O [RHEA:35739]
  (20R,22R)-20,22-dihydroxycholesterol + 2 reduced [adrenodoxin] + O2 + 2 H(+) = 4-methylpentanal + pregnenolone + 2 oxidized [adrenodoxin] + 2 H2O [RHEA:34343]
  2 reduced [adrenodoxin] + cholesterol + O2 + 2 H(+) = (22R)-hydroxycholesterol + 2 oxidized [adrenodoxin] + H2O [RHEA:34335]
